MapMan bin: Protein modification > cysteine disulfide formation > endoplasmic reticulum > protein disulfide isomerase (PDI-M)
Species: Oryza sativa ssp. indica
Database: MapMan bin assignment (PLAZA 5.0)
Identifier: 18.12.1.2
Parent bin: Protein modification > cysteine disulfide formation > endoplasmic reticulum

Genes assigned to this bin (1):
- OsR498G0917589100.01
